Pathway: Gap junction - Rissa tridactyla (black-legged kittiwake)
KEGG pathway rtd04540
Organism: Rissa tridactyla (black-legged kittiwake) (Eukaryotes > Animals > Birds > other Neoaves)
The steps and any description are KEGG's general ones. This genome's genes are matched to them by orthology.
Class: Cellular Processes > Cellular community - eukaryotes

Interactions and regulation (reference wiring, genes placed by orthology)
* LPAR1 is linked to 1-Acyl-sn-glycerol 3-phosphate (relation type not given).
* LPAR1 activates GNAI3/GNAI1/GNAI2.
* GNAI3/GNAI1/GNAI2 activates HRAS/KRAS/NRAS.
* HRAS/KRAS/NRAS activates RAF1.
* RAF1 activates MAP2K1/MAP2K2.
* MAP2K1/MAP2K2 activates MAPK1.
* MAPK1 inhibits GJA1/GJD2 by phosphorylation.
* GJA1/GJD2 binds GJA1/GJD2 and TJP1.
* GJA1 binds GJA1.
* EGF group (EGF, PDGFA, PDGFB, PDGFD, PDGFC) activates EGFR/PDGFRA/PDGFRB.
* EGFR/PDGFRA/PDGFRB activates GRB2 and SRC.
* GRB2 activates SOS1/SOS2.
* SOS1/SOS2 activates HRAS/KRAS/NRAS.
* SRC activates MAP3K2.
* SRC acts indirectly on GJA1/GJD2.
* MAP3K2 activates MAP2K5.
* MAP2K5 activates MAPK7.
* MAPK7 inhibits GJA1/GJD2 by phosphorylation.
* CSNK1D activates GJA1 by phosphorylation.
* GJA1 binds 128900340 [TUBA] group (128900340 [TUBA], 128901254 [TUBA], 128901255 [TUBA], 128903962 [TUBA], 128903964 [TUBA], 128903968 [TUBA], 128904868 [TUBA], 128904873 [TUBA], 128906582 [TUBA], 128906584 [TUBA], 128910929 [TUBA], 128912600 [TUBA], 128912882 [TUBA]) and TUBB6 group (TUBB6, TUBB3, TUBB1, TUBB4B, 128905486 [TUBB], 128905603 [TUBB]).
* ADRB1 is linked to L-Noradrenaline (relation type not given).
* ADRB1 activates GNAS.
* GNAS activates ADCY1 group (ADCY1, ADCY2, ADCY3, ADCY5, ADCY6, ADCY7, ADCY8, ADCY9).
* ADCY1 group is linked to PRKACB via 3',5'-Cyclic AMP.
* PRKACB acts indirectly on GJA1/GJD2.
* CDK1 inhibits GJA1/GJD2 by phosphorylation.
* DRD1 is linked to Dopamine (relation type not given).
* DRD1 activates GNAS.
* DRD2 is linked to Dopamine (relation type not given).
* DRD2 activates GNAI3/GNAI1/GNAI2.
* GNAI3/GNAI1/GNAI2 inhibits ADCY1 group.
* HTR2A/HTR2B/HTR2C is linked to Serotonin (relation type not given).
* HTR2A/HTR2B/HTR2C activates GNA11/128901959 [GNAQ]/128902254 [GNAQ].
* GNA11/128901959 [GNAQ]/128902254 [GNAQ] activates PLCB4/PLCB1/PLCB2.
* PLCB4/PLCB1/PLCB2 is linked to PRKCA/PRKCB/128903859 [PRKCG] via Diacylglycerol.
* PLCB4/PLCB1/PLCB2 is linked to ITPR1/ITPR2/ITPR3 via D-myo-Inositol 1,4,5-trisphosphate.
* PRKCA/PRKCB/128903859 [PRKCG] acts indirectly on GJA1/GJD2.
* ITPR1/ITPR2/ITPR3 is linked to PRKCA/PRKCB/128903859 [PRKCG] via Calcium cation.
* GRM1/GRM5 is linked to L-Glutamate (relation type not given).
* GRM1/GRM5 activates GNA11/128901959 [GNAQ]/128902254 [GNAQ].
* GUCY1A2 group (GUCY1A2, GUCY1A1, GUCY1B1, 128911852 [GUCY1B]) is linked to PRKG1/PRKG2/128907544 [PRKG2] via 3',5'-Cyclic GMP.
* GUCY1A2 group is linked to Nitric oxide (relation type not given).
* PRKG1/PRKG2/128907544 [PRKG2] acts indirectly on GJA1/GJD2.

Genes
* CDK1 (128911204): cyclin-dependent kinase 1 [K02087; EC 2.7.11.22, 2.7.11.23]
* PRKCA (128917842): protein kinase C alpha type isoform X1 [K02677; EC 2.7.11.13]
* HRAS (128908943): GTPase HRas [K02833]
* SOS1 (128907988): son of sevenless [K03099]
* SOS2 (128908624): son of sevenless [K03099]
* ADRB1 (128910843): adrenergic receptor beta-1 [K04141]
* DRD1 (128916062): dopamine receptor D1 [K04144]
* DRD2 (128918631): dopamine receptor D2 [K04145]
* HTR2A (128904067): 5-hydroxytryptamine receptor 2 [K04157]
* HTR2B (128910875): 5-hydroxytryptamine receptor 2 [K04157]
* HTR2C (128915248): 5-hydroxytryptamine receptor 2 [K04157]
* LPAR1 (128902619): lysophosphatidic acid receptor 1 [K04289]
* PRKACB (128913296): cAMP-dependent protein kinase catalytic subunit beta isoform X1 [K04345; EC 2.7.11.11]
* EGF (128910553): epidermal growth factor [K04357]
* PDGFA (128913970): platelet-derived growth factor subunit A [K04359]
* EGFR (128904866): epidermal growth factor receptor isoform X1 [K04361; EC 2.7.10.1]
* PDGFRA (128910230): platelet-derived growth factor receptor alpha [K04363; EC 2.7.10.1]
* GRB2 (128917872): growth factor receptor-bound protein 2 [K04364]
* RAF1 (128915881): RAF proto-oncogene serine/threonine-protein kinase isoform X1 [K04366; EC 2.7.11.1]
* MAP2K1 (128914576): dual specificity mitogen-activated protein kinase kinase 1 [K04368; EC 2.7.12.2]
* MAP2K2 (128900734): dual specificity mitogen-activated protein kinase kinase 2 [K04369; EC 2.7.12.2]
* MAPK1 (128917291): mitogen-activated protein kinase 1 [K04371; EC 2.7.11.24]
* MAP3K2 (128913043): mitogen-activated protein kinase kinase kinase 2 isoform X1 [K04420; EC 2.7.11.25]
* MAP2K5 (128914550): dual specificity mitogen-activated protein kinase kinase 5 isoform X1 [K04463; EC 2.7.12.2]
* MAPK7 (128903528): mitogen-activated protein kinase 7 [K04464; EC 2.7.11.24]
* GRM1 (128907048): metabotropic glutamate receptor 1 isoform X1 [K04603]
* GRM5 (128904186): metabotropic glutamate receptor 5 [K04604]
* GNAI3 (128900392): guanine nucleotide-binding protein G(i) subunit alpha-3 isoform X1 [K04630]
* GNAI1 (128914128): guanine nucleotide-binding protein G(i) subunit alpha-1 [K04630]
* GNAI2 (128915754): guanine nucleotide-binding protein G(i) subunit alpha-2 [K04630]
* GNAS (128916395): guanine nucleotide-binding protein G(s) subunit alpha isoform X1 [K04632]
* 128901959: guanine nucleotide-binding protein G(q) subunit alpha [K04634]
* 128902254: guanine nucleotide-binding protein G(q) subunit alpha-like isoform X1 [K04634]
* GNA11 (128900713): guanine nucleotide-binding protein subunit alpha-11 isoform X1 [K04635]
* ITPR1 (128915541): inositol 1,4,5-trisphosphate receptor type 1 isoform X1 [K04958]
* ITPR2 (128904284): inositol 1,4,5-trisphosphate receptor type 2 [K04959]
* ITPR3 (128900196): inositol 1,4,5-trisphosphate receptor type 3 [K04960]
* PDGFRB (128916197): platelet-derived growth factor receptor beta [K05089; EC 2.7.10.1]
* PDGFD (128901348): platelet derived growth factor C/D [K05450]
* PDGFC (128910506): platelet derived growth factor C/D [K05450]
* TJP1 (128914758): tight junction protein 1 [K05701]
* SRC (128916657): proto-oncogene tyrosine-protein kinase Src [K05704; EC 2.7.10.2]
* PLCB4 (128906836): 1-phosphatidylinositol 4,5-bisphosphate phosphodiesterase beta-4 [K05858; EC 3.1.4.11]
* PLCB1 (128907839): 1-phosphatidylinositol 4,5-bisphosphate phosphodiesterase beta-1 isoform X1 [K05858; EC 3.1.4.11]
* PLCB2 (128908469): 1-phosphatidylinositol 4,5-bisphosphate phosphodiesterase beta-2 isoform X1 [K05858; EC 3.1.4.11]
* GJA1 (128907749): gap junction alpha-1 protein [K07372]
* GJD2 (128908937): gap junction delta-2 protein [K07373]
* 128900340: tubulin alpha-8 chain [K07374]
* 128901254: tubulin alpha-1B chain [K07374]
* 128901255: tubulin alpha-1C chain [K07374]
* 128903962: tubulin alpha chain-like [K07374]
* 128903964: tubulin alpha chain-like [K07374]
* 128903968: tubulin alpha chain-like [K07374]
* 128904868: tubulin alpha-3 chain [K07374]
* 128904873: tubulin alpha-3 chain-like isoform X1 [K07374]
* 128906582: tubulin alpha-4 chain-like isoform X1 [K07374]
* 128906584: LOW QUALITY PROTEIN: tubulin alpha-4 chain-like [K07374]
* 128910929: tubulin alpha-3 chain [K07374]
* 128912600: tubulin alpha-5 chain [K07374]
* 128912882: tubulin alpha-5 chain-like [K07374]
* 128905486: tubulin beta-1 chain [K07375]
* TUBB6 (128905524): tubulin beta-6 chain [K07375]
* 128905603: tubulin beta-2 chain [K07375]
* TUBB3 (128908665): tubulin beta-3 chain [K07375]
* TUBB1 (128916823): tubulin beta-1 chain isoform X1 [K07375]
* TUBB4B (128917571): tubulin beta-4B chain [K07375]
* PRKG1 (128911094): cGMP-dependent protein kinase 1 isoform X1 [K07376; EC 2.7.11.12]
* KRAS (128914000): GTPase KRas isoform X1 [K07827]
* NRAS (128900210): GTPase NRas isoform X1 [K07828]
* ADCY1 (128905714): adenylate cyclase type 1 isoform X1 [K08041; EC 4.6.1.1]
* ADCY2 (128905654): adenylate cyclase type 2 isoform X1 [K08042; EC 4.6.1.1]
* ADCY3 (128907497): adenylate cyclase type 3 isoform X1 [K08043; EC 4.6.1.1]
* ADCY5 (128912369): adenylate cyclase type 5 [K08045; EC 4.6.1.1]
* ADCY6 (128901258): LOW QUALITY PROTEIN: adenylate cyclase type 6 [K08046; EC 4.6.1.1]
* ADCY7 (128908370): adenylate cyclase type 7 [K08047; EC 4.6.1.1]
* ADCY8 (128906210): adenylate cyclase type 8 isoform X1 [K08048; EC 4.6.1.1]
* ADCY9 (128913706): adenylate cyclase type 9 isoform X1 [K08049; EC 4.6.1.1]
* CSNK1D (128917810): casein kinase I isoform X1 [K08959; EC 2.7.11.1]
* GUCY1A2 (128910436): guanylate cyclase soluble subunit alpha-2 [K12318; EC 4.6.1.2]
* GUCY1A1 (128910443): guanylate cyclase soluble subunit alpha-1 [K12318; EC 4.6.1.2]
* GUCY1B1 (128910334): guanylate cyclase soluble subunit beta-1 isoform X1 [K12319; EC 4.6.1.2]
* 128911852: guanylate cyclase soluble subunit beta-2-like [K12319; EC 4.6.1.2]
* PDGFB (128902822): platelet-derived growth factor subunit B [K17386]
* 128907544: LOW QUALITY PROTEIN: cGMP-dependent protein kinase 2-like [K19477; EC 2.7.11.12]
* PRKG2 (128910017): cGMP-dependent protein kinase 2 isoform X1 [K19477; EC 2.7.11.12]
* PRKCB (128913847): protein kinase C beta type isoform X1 [K19662; EC 2.7.11.13]
* 128903859: LOW QUALITY PROTEIN: protein kinase C gamma type-like [K19663; EC 2.7.11.13]
